MapMan bin: Phytohormone action > ethylene > perception and signal transduction > signal transducer (EIN2)
Species: Oryza brachyantha
Database: MapMan bin assignment (PLAZA 5.0)
Identifier: 11.5.2.6
Parent bin: Phytohormone action > ethylene > perception and signal transduction

Genes assigned to this bin (2):
- LOC102699762 (protein ETHYLENE-INSENSITIVE 2-like)
- LOC102710509 (protein ETHYLENE-INSENSITIVE 2)
